L-arginine biosynthesis in Tuber aestivum

Class: Amino-acid biosynthesis. Proteins placed by automatic annotation (unreviewed entries).

Sub-pathway: L-arginine from L-ornithine and carbamoyl phosphate
Step 3 of 3: argininosuccinate lyase (EC 4.3.2.1). Genes: GSTUAT00007372001 (A0A292PM03)
  2-(N(omega)-L-arginino)succinate = fumarate + L-arginine [RHEA:24020]

Sub-pathway: N(2)-acetyl-L-ornithine from L-glutamate
Step 1 of 4: amino-acid N-acetyltransferase (EC 2.3.1.1). Genes: GSTUAT00001066001 (A0A292Q6S1)
  L-glutamate + acetyl-CoA = N-acetyl-L-glutamate + CoA + H(+) [RHEA:24292]
Step 1 of 4: amino-acid N-acetyltransferase (EC 2.3.1.1); glutamate N-acetyltransferase (EC 2.3.1.35). Genes: GSTUAT00004945001 (A0A292PUV6)
  L-glutamate + acetyl-CoA = N-acetyl-L-glutamate + CoA + H(+) [RHEA:24292]
  N(2)-acetyl-L-ornithine + L-glutamate = N-acetyl-L-glutamate + L-ornithine [RHEA:15349]

Not placed at a step:
Other members. Genes: GSTUAT00008150001 (A0A292PJB7), GSTUAT00007217001 (A0A292PME4), GSTUAT00002062001 (A0A292Q444)
